leucodelphinidin biosynthesis

Organism: Zea mays Ms71
Source: MaizeGDB_E2P2_Ms71 E2P2 pathway table (computationally predicted pathway/genome database)

Reaction steps:
1. (+)-dihydrokaempferol + NADPH + dioxygen => (+)-taxifolin + NADP+ + H2O (EC 1.14.13.21; RXN-525)
   no enzyme is linked to this step in the database
2. (+)-taxifolin + dioxygen + NADPH + H+ => (+)-dihydromyricetin + NADP+ + H2O (EC 1.14.13; RXN-13718)
   no enzyme is linked to this step in the database
3. H+ + (2S)-eriodictyol + NADPH + dioxygen => (2S)-dihydrotricetin + NADP+ + H2O (EC 1.14.13.88; RXN-7921)
   no enzyme is linked to this step in the database
4. (2S)-dihydrotricetin + 2-oxoglutarate + dioxygen => (+)-dihydromyricetin + succinate + CO2 (EC 1.14.11.9; RXN-7922)
   enzyme: flavanone 3-dioxygenase, encoded by Zm00035ab001780, Zm00035ab001790, Zm00035ab022490, Zm00035ab040360, Zm00035ab052990, Zm00035ab068320, Zm00035ab068330, Zm00035ab068610, Zm00035ab070290, Zm00035ab074990, Zm00035ab168410, Zm00035ab181080, Zm00035ab207170, Zm00035ab226060, Zm00035ab389130, Zm00035ab448970
5. (+)-dihydromyricetin + NADPH + 2 H+ => (2R,3S,4S)-leucodelphinidin + NADP+ (EC 1.1.1.219; RXN-7784)
   enzyme: dihydroflavanol 4-reductase, encoded by Zm00035ab039390, Zm00035ab163090, Zm00035ab164120, Zm00035ab180960, Zm00035ab197540, Zm00035ab232730, Zm00035ab280790, Zm00035ab357510, Zm00035ab372650, Zm00035ab403160
   follows step 2

Genes (26): Zm00035ab001780, Zm00035ab001790, Zm00035ab022490, Zm00035ab040360, Zm00035ab052990, Zm00035ab068320, Zm00035ab068330, Zm00035ab068610, Zm00035ab070290, Zm00035ab074990, Zm00035ab168410, Zm00035ab181080, Zm00035ab207170, Zm00035ab226060, Zm00035ab389130, Zm00035ab448970, Zm00035ab039390, Zm00035ab163090, Zm00035ab164120, Zm00035ab180960, Zm00035ab197540, Zm00035ab232730, Zm00035ab280790, Zm00035ab357510, Zm00035ab372650, Zm00035ab403160

Identifier: PWY-5152
Pathway class: Leucoanthocyanidin (flavan-3,4-diols) Biosynthesis
Linked pathways: (+)-dihydrokaempferol -> flavonoid biosynthesis -> leucopelargonidin and leucocyanidin biosynthesis; (2S)-eriodictyol -> luteolin biosynthesis -> leucopelargonidin and leucocyanidin biosynthesis
Evidence in the reference record: experimental
References: PMID 12828368, 14719829, 11402179, 15587706, 11287230, 8232589, 10476065, 10567704, 10504566, 2154946, 12435592, 3293532, 9892710, 12452676, 11164576

Summary (from the reference record of this pathway):
General background: Leucodelphinidin is a colorless intermediate in the biosynthesis of the corresponding colored anthocyanin delphinidin 3-O-glucoside and derivatives thereof (anthocyanin biosynthesis (delphinidin 3-O-glucoside)) [PMID 12828368] [PMID 14719829]. Leucoanthocyanidins in general are compounds at a branch-point embedded in that metabolic sequence and represent an important regulatory point to feed a range of flavonoid subclasses of diverse biological properties [PMID 11402179]. The occurrence of delphinidin-type pigments in the plant kingdom has been found widespread, namely in plant families such as Gentianacea, Geraniacea, Orchidaceae and Solanacea. Special attention to explore the underlying pathways has been paid to the genus Petunia which is a widely-cultivated flowering plant with a broad range of flower colors [PMID 15587706]. Leucodelphinidin which has a trihydroxylated B-ring gives rise to anthocyanins adding blue colors to a broad variety of plants [PMID 11287230]. About the pathway: The dihydroflavonol central to leucodelphinidin biosynthesis and the delphinidin derived anthocyanins is dihydromyricetin. The complete, trifold hydroxylation of the flavonoid B-ring to form dihydromyricetin can be catalyzed via various intermediates, such as dihydrokaempferol, dihydroquercetin and eriodictyol. The most important enzyme involved in the B-ring hydroxylation is the flavonoid 3',5'-hydroxylase [PMID 8232589] [PMID 10476065] [PMID 10567704]. The enzyme may successively hydroxylate naringenin and dihydrokaempferol at the 3' and 5'-position to form 5,7,3',4',5'-pentahydroxyflavanone and dihyromyricetin, respectively. However, intermediate substrates already hydroxylated at the 3'-position such as dihydroquercetin and eriodictyol are also accepted by the enzyme for 5'-hydroxylation and may constitute a prerequisite for this step [PMID 10476065]. It has been demonstrated that a cytochrome b5, presumably involved in the regulation of the flavonoid 3',5'-hydroxylase activity is necessary for the full color development of 3',5'-hydroxylated pigments [PMID 9892710]. Other factors, namely copigments such as phenolic acids [PMID 12452676], flavones and flavonols [PMID 11164576] are also involved in the stability and increase of color intensity. The flavonoid 3'-hydroxylase and the flavanone 3β-hydroxylase are modifying enzymes of this pathway which either specifically hydroxylate the B-ring 3'-position [PMID 10504566] or catalyze the conversion of flavanones to dihydroflavonols [PMID 2154946]. Although experimental evidence on the conversion of pentahydroxyflavanone to dihydromyrcetin is still missing the reaction is believed to occur [PMID 8232589] [PMID 10567704] [PMID 11287230]. The discernible step in the biosynthetic route towards leucoanthocyanidins is the stereospecific reduction of (2R,3R)-dihydroflavonols carried out by dihydroflavonol 4-reductase (DFR). The enzyme generally exhibits a pronounced substrate specificity which determines a visible pattern of anthocyanins, catechins and proanthocyanidins indicative for certain species [PMID 12435592]. However, other species such as Dahlia variabilis possess DFR's that are able to use a broad varieties of substrates including the three dihydroflavonols [PMID 3293532].
